Organism: Malurus cyaneus samueli. Proteins placed by automatic annotation (unreviewed entries).

Sub-pathway: CTP from cytidine
Step 1 of 3: uridine/cytidine kinase (EC 2.7.1.48). Genes: ENSMCSG00000003162.1 (A0A8C5TB64), ENSMCSG00000013589.1 (A0A8C5UBG1)
  uridine + ATP = UMP + ADP + H(+) [RHEA:16825]
  cytidine + ATP = CMP + ADP + H(+) [RHEA:24674]
Step 1 of 3: uridine/cytidine kinase (EC 2.7.1.48). Genes: ENSMCSG00000014819.1 (A0A8C5UG04)
  cytidine + ATP = CMP + ADP + H(+) [RHEA:24674]
  uridine + ATP = UMP + ADP + H(+) [RHEA:16825]

Pathway: CTP biosynthesis via salvage pathway (pyrimidine metabolism) in Malurus cyaneus samueli.
